L-histidine biosynthesis in Microbacterium hominis

Class: Amino-acid biosynthesis. Proteins placed by automatic annotation (unreviewed entries).

Sub-pathway: L-histidine from 5-phospho-alpha-D-ribose 1-diphosphate
Step 1 of 9: ATP phosphoribosyltransferase (EC 2.4.2.17). Genes: hisG (RM52_10080, A0A0B4DSY7), hisG (HQM25_09150, A0A7D4Q2L3)
  1-(5-phospho-beta-D-ribosyl)-ATP + diphosphate = 5-phospho-alpha-D-ribose 1-diphosphate + ATP [RHEA:18473]
Step 2 of 9: phosphoribosyl-ATP diphosphatase (EC 3.6.1.31). Genes: hisE (RM52_10075, A0A0B4CLK4), hisE (HQM25_09145, A0A7D4PMF6)
  1-(5-phospho-beta-D-ribosyl)-ATP + H2O = 1-(5-phospho-beta-D-ribosyl)-5'-AMP + diphosphate + H(+) [RHEA:22828]
Step 3 of 9: phosphoribosyl-AMP cyclohydrolase (EC 3.5.4.19); phosphoribosyl-ATP diphosphatase (EC 3.6.1.31). Genes: hisI (RM52_10090, A0A0B4CZ96), hisI (HQM25_09160, A0A7D4PU71)
  1-(5-phospho-beta-D-ribosyl)-5'-AMP + H2O = 1-(5-phospho-beta-D-ribosyl)-5-[(5-phospho-beta-D-ribosylamino)methylideneamino]imidazole-4-carboxamide [RHEA:20049]
  1-(5-phospho-beta-D-ribosyl)-ATP + H2O = 1-(5-phospho-beta-D-ribosyl)-5'-AMP + diphosphate + H(+) [RHEA:22828]
Step 4 of 9: 1-(5-phosphoribosyl)-5-[(5-phosphoribosylamino)methylideneamino]imidazole-4-carboxamide isomerase (EC 5.3.1.16). Genes: hisA (RM52_12635, A0A0B4C616), priA (HQM25_10750, A0A7D4U879)
  1-(5-phospho-beta-D-ribosyl)-5-[(5-phospho-beta-D-ribosylamino)methylideneamino]imidazole-4-carboxamide = 5-[(5-phospho-1-deoxy-D-ribulos-1-ylimino)methylamino]-1-(5-phospho-beta-D-ribosyl)imidazole-4-carboxamide [RHEA:15469]
Step 5 of 9: imidazole glycerol-phosphate synthase (EC 4.3.2.10). Genes: hisF (RM52_10085, A0A0B4C8H0), hisF (HQM25_09155, A0A7D4Q0X6)
  5-[(5-phospho-1-deoxy-D-ribulos-1-ylimino)methylamino]-1-(5-phospho-beta-D-ribosyl)imidazole-4-carboxamide + L-glutamine = D-erythro-1-(imidazol-4-yl)glycerol 3-phosphate + 5-amino-1-(5-phospho-beta-D-ribosyl)imidazole-4-carboxamide + L-glutamate + H(+) [RHEA:24793]
Step 5 of 9: imidazole glycerol-phosphate synthase (EC 4.3.2.10); glutaminase (EC 3.5.1.2). Genes: hisH (RM52_12630, A0A0B4DQE5), hisH (HQM25_10755, A0A7D4UJP3)
  5-[(5-phospho-1-deoxy-D-ribulos-1-ylimino)methylamino]-1-(5-phospho-beta-D-ribosyl)imidazole-4-carboxamide + L-glutamine = D-erythro-1-(imidazol-4-yl)glycerol 3-phosphate + 5-amino-1-(5-phospho-beta-D-ribosyl)imidazole-4-carboxamide + L-glutamate + H(+) [RHEA:24793]
  L-glutamine + H2O = L-glutamate + NH4(+) [RHEA:15889]
Step 6 of 9: imidazoleglycerol-phosphate dehydratase (EC 4.2.1.19). Genes: hisB (RM52_12625, A0A0B4CJ11), hisB (HQM25_10760, A0A7D4UII5)
  D-erythro-1-(imidazol-4-yl)glycerol 3-phosphate = 3-(imidazol-4-yl)-2-oxopropyl phosphate + H2O [RHEA:11040]
Step 7 of 9: histidinol-phosphate transaminase (EC 2.6.1.9). Genes: hisC (RM52_12620, A0A0B4CPZ8), hisC (HQM25_10765, A0A7D4UGK7)
  L-histidinol phosphate + 2-oxoglutarate = 3-(imidazol-4-yl)-2-oxopropyl phosphate + L-glutamate [RHEA:23744]
Step 9 of 9: histidinol dehydrogenase (EC 1.1.1.23). Genes: hisD (RM52_10855, A0A0B4C8S9), hisD (HQM25_09940, A0A7D4PVB5)
  L-histidinol + 2 NAD(+) + H2O = L-histidine + 2 NADH + 3 H(+) [RHEA:20641]
